Glcci1
Organism: Mus musculus (translated from human by orthology)
Evidence: text mining, prediction, high-throughput screens or automatic expansion of pathway diagrams; not curated as such by hand
Identifier: E0CXI8

Text-mined or predicted regulation:
Gsk3b (Glycogen synthase kinase-3 beta) acts on Glcci1 [NetworKIN; PMID 17570479]
Mapk14 (Mitogen-activated protein kinase 14) acts on Glcci1 [NetworKIN; PMID 17570479]
Mapk7 (Mitogen-activated protein kinase 7) acts on Glcci1 [NetworKIN; PMID 17570479]
Transcription factors without a cited paper, each regulates transcription of Glcci1: Cebpa, Ctcf, E2f4, Egr1, Esr1, Ets1, Fos, Foxa1, Gata2, Gata3, Sox2, Stat1, Tfap2c, Tp53 [PAZAR, DoRothEA confidence D]; Irf3 [JASPAR, ReMap, DoRothEA confidence C]; Mef2c, Nfatc1 [ReMap, DoRothEA confidence D]